Drug metabolism - other enzymes in unclassified Oscillospiraceae (metagenomic species pangenome msp_0605)
Subsystem of Gut microbiome atlas model msp_0605, a genome-scale metabolic model of unclassified Oscillospiraceae (metagenomic species pangenome msp_0605). It holds 11 reactions.
The model file names no subsystems; reactions are grouped by the subsystem or pathway that their identifiers have in BiGG, VMH, KEGG or MetaCyc, so a group may be only a fragment of its pathway.

- NH3 + Doxifluridine -> H2O + H+ + 5'-Deoxy-5-fluorocytidine in the cytosol. 5'-deoxy-5-fluorocytidine aminohydrolase (EC 3.5.4.5), no gene assigned.
- H2O + 5-Fluorodihydrouracil -> H+ + 2-Fluoro-3-ureidopropionic acid in the cytosol. 5,6-dihydro-5-fluorouracil amidohydrolase (EC 3.5.2.2), no gene assigned.
- Ribose 1-phosphate + 5-FU <-> Phosphate + H+ + 5-Fluorouridine in the cytosol. 5-fluorouridine:phosphate alpha-D-ribosyltransferase (EC 2.4.2.3), no gene assigned.
- ATP + 5-Fluorouridine <-> ADP + 5-Fluorouridine monophosphate in the cytosol. ATP:5-fluorouridine 5'-phosphotransferase (EC 2.7.1.48), no gene assigned.
- ATP + Floxuridine -> ADP + 5-Fluorodeoxyuridine monophosphate in the cytosol. ATP:5-fluorodeoxyuridine 5'-phosphotransferase (EC 2.7.1.21), no gene assigned.
- PRPP + Mercaptopurine <-> PPi + 6-Thioinosine 5'-monophosphate in the cytosol. 6-thioinosine 5'-monophosphate:diphosphate (EC 2.4.2.8), no gene assigned.
- H2O + NAD + 6-Thioinosine 5'-monophosphate <-> NADH + H+ + 6-Thioxanthine 5'-monophosphate in the cytosol. 6-thioinosine 5'-monophosphate:NAD+ oxidoreductase (EC 1.1.1.205), no gene assigned.
- PRPP + 6-Methylmercaptopurine -> PPi + 6-Methylthioinosine-5'-monophosphate in the cytosol. 6-methylthiopurine 5'-monophosphate ribonucleotide:diphosphate (EC 2.4.2.8), no gene assigned.
- PRPP + Thioguanine <-> PPi + 6-Thioguanosine monophosphate in the cytosol. 6-thioguanosine monophosphate:diphosphate (EC 2.4.2.8), no gene assigned.
- PPi + AMP + L-Glutamate + H+ + 6-Thioguanosine monophosphate -> H2O + ATP + L-Glutamine + 6-Thioxanthine 5'-monophosphate in the cytosol. 6-thioxanthine 5'-monophosphate:L-glutamine amido-ligase (EC 6.3.5.2), no gene assigned.
- H2O + SN-38G -> Glucuronate + SN-38 in the cytosol. SN38 glucuronide glucuronosohydrolase (EC 3.2.1.31), no gene assigned.